Thiamine metabolism in unclassified Oribacterium (metagenomic species pangenome msp_0995)
Subsystem of Gut microbiome atlas model msp_0995, a genome-scale metabolic model of unclassified Oribacterium (metagenomic species pangenome msp_0995). It holds 11 reactions.
The model file names no subsystems; reactions are grouped by the subsystem or pathway that their identifiers have in BiGG, VMH, KEGG or MetaCyc, so a group may be only a fragment of its pathway.

reaction | equation | compartment | EC | gene rule | PMID
ATP:4-amino-5-hydroxymethyl-2-methylpyrimidine 5-phosphotransferase | ATP + Toxopyrimidine => ADP + 4-Amino-5-phosphomethyl-2-methylpyrimidine | cytosol | 2.7.1.49 | - | -
ATP:4-amino-2-methyl-5-phosphomethylpyrimidine phosphotransferase | ATP + 4-Amino-5-phosphomethyl-2-methylpyrimidine <=> ADP + 4-Amino-2-methyl-5-diphosphomethylpyrimidine | cytosol | 2.7.4.7 | - | -
2-Methyl-4-amino-5-hydroxymethylpyrimidine-diphosphate:4-methyl-5- | H+ + 4-Methyl-5--2-phosphoethyl-thiazole + 4-Amino-2-methyl-5-diphosphomethylpyrimidine <=> PPi + Thiamine phosphate | cytosol | 2.5.1.3 | - | -
thiamin phosphatase, extracellular | H2O + Thiamine phosphate => Phosphate + H+ + Thiamin | cytosol | 3.1.3.-, 3.1.3.2 | - | -
ATP:thiamin pyrophosphotransferase | ATP + Thiamin => AMP + TPP | cytosol | 2.7.6.2 | - | -
Thiamin diphosphate phosphohydrolase | H2O + TPP => Phosphate + H+ + Thiamine phosphate | cytosol | 3.6.1.15 | - | -
ATP:thiamin pyrophosphotransferase | ATP + TPP <=> ADP + Thiamin triphosphate | cytosol | 2.7.4.15, 2.7.6.2 | - | -
ATP:thiamine phosphotransferase | ATP + Thiamin => ADP + Thiamine phosphate | cytosol | 2.7.1.89 | - | -
ATP:4-methyl-5-(2-hydroxyethyl)-thiazole 2-phosphotransferase | ATP + 4-Methyl-5--2-hydroxyethyl-thiazole => ADP + 4-Methyl-5--2-phosphoethyl-thiazole | cytosol | 2.7.1.50 | - | -
1-Deoxy-D-xylulose-5-phosphate pyruvate-lyase (carboxylating) | Pyruvate + H+ + Glyceraldehyde3-phosphate => CO2 + 1-deoxy-D-xylulose5-phosphate | cytosol | 2.2.1.7 | - | -
L-cysteine:[ThiI] sulfurtransferase | L-Cysteine + C15811 <=> L-Alanine + C15812 | cytosol | 2.8.1.7 | - | -